Organism: Nonomuraea rubra. Proteins placed by automatic annotation (unreviewed entries).

Sub-pathway: L-glutamate 5-semialdehyde from L-glutamate
Step 1 of 2: glutamate 5-kinase (EC 2.7.2.11). Genes: proB (HD593_002394, A0A7X0NQ77)
  L-glutamate + ATP = L-glutamyl 5-phosphate + ADP [RHEA:14877]
Step 2 of 2: glutamate-5-semialdehyde dehydrogenase (EC 1.2.1.41). Genes: proA (HD593_002395, A0A7X0NQ65)
  L-glutamate 5-semialdehyde + phosphate + NADP(+) = L-glutamyl 5-phosphate + NADPH + H(+) [RHEA:19541]

Sub-pathway: L-proline from L-glutamate 5-semialdehyde
Step 1 of 1: pyrroline-5-carboxylate reductase (EC 1.5.1.2). Genes: proC (HD593_011250, A0A7X0U6G2)
  L-proline + NAD(+) = (S)-1-pyrroline-5-carboxylate + NADH + 2 H(+) [RHEA:14105]
  L-proline + NADP(+) = (S)-1-pyrroline-5-carboxylate + NADPH + 2 H(+) [RHEA:14109]

Not placed at a step:
Other members. Genes: HD593_009084 (A0A7X0P2W2)

Pathway: L-proline biosynthesis (amino-acid biosynthesis) in Nonomuraea rubra.
